A KEGG organism pathway
Organism: Halobacillus halophilus (Prokaryotes > Bacteria > Bacilli > Halobacillus)
Projected from a reference pathway through KEGG orthologs, so not all of it need apply to this organism.

Reactions
- L-Aspartate => 4-Phospho-L-aspartate. ATP + L-Aspartate <=> ADP + 4-Phospho-L-aspartate (R00480, EC 2.7.2.4). Catalysed by aspartate kinase: dapG1 (HBHAL_3090), dapG2 (HBHAL_3465).
- Sulfate => Adenylyl sulfate. ATP + Sulfate <=> Diphosphate + Adenylyl sulfate (R00529, EC 2.7.7.4). Catalysed by sulfate adenylyltransferase: sat1 (HBHAL_2676), sat2 (HBHAL_4420).
- Pyruvate + L-Aspartate 4-semialdehyde => (2S,4S)-4-Hydroxy-2,3,4,5-tetrahydrodipicolinate. L-Aspartate 4-semialdehyde + Pyruvate <=> (2S,4S)-4-Hydroxy-2,3,4,5-tetrahydrodipicolinate + H2O (R10147, EC 4.3.3.7). Catalysed by 4-hydroxy-tetrahydrodipicolinate synthase: dapA1 (HBHAL_2387), dapA2 (HBHAL_3091), dapA3 (HBHAL_5017).
- (2S,4S)-4-Hydroxy-2,3,4,5-tetrahydrodipicolinate => 2,3,4,5-Tetrahydrodipicolinate. 2,3,4,5-Tetrahydrodipicolinate + NAD+ + H2O <=> (2S,4S)-4-Hydroxy-2,3,4,5-tetrahydrodipicolinate + NADH + H+ (R04198, EC 1.17.1.8). Catalysed by 4-hydroxy-tetrahydrodipicolinate reductase: HBHAL_3261.
- (2S,4S)-4-Hydroxy-2,3,4,5-tetrahydrodipicolinate => 2,3,4,5-Tetrahydrodipicolinate. 2,3,4,5-Tetrahydrodipicolinate + NADP+ + H2O <=> (2S,4S)-4-Hydroxy-2,3,4,5-tetrahydrodipicolinate + NADPH + H+ (R04199, EC 1.17.1.8). Catalysed by 4-hydroxy-tetrahydrodipicolinate reductase: HBHAL_3261.

Other genes on the map
- asd (HBHAL_3089): aspartate-semialdehyde dehydrogenase [K00133; EC 1.2.1.11]

Name of this pathway: Monobactam biosynthesis - Halobacillus halophilus
KEGG pathway hhd00261
Class: Metabolism > Biosynthesis of other secondary metabolites
